Thiamine diphosphate biosynthesis in Hansschlegelia beijingensis

Class: Cofactor biosynthesis. Proteins placed by automatic annotation (unreviewed entries).

Sub-pathway: thiamine diphosphate from thiamine phosphate
Step 1 of 1: thiamine-phosphate kinase (EC 2.7.4.16). Genes: thiL (GGR24_000754, A0A7W6GDT8)
  thiamine phosphate + ATP = thiamine diphosphate + ADP [RHEA:15913]

Not placed at a step:
Member: phosphomethylpyrimidine synthase (EC 4.1.99.17). Genes: thiC (GGR24_002277, A0A7W6GG39)
  5-amino-1-(5-phospho-beta-D-ribosyl)imidazole + S-adenosyl-L-methionine = 4-amino-2-methyl-5-(phosphooxymethyl)pyrimidine + CO + 5'-deoxyadenosine + formate + L-methionine + 3 H(+) [RHEA:24840]
Member: thiazole synthase (EC 2.8.1.10). Genes: thiG (GGR24_002341, A0A7W6CZ20)
  [ThiS sulfur-carrier protein]-C-terminal-Gly-aminoethanethioate + 2-iminoacetate + 1-deoxy-D-xylulose 5-phosphate = [ThiS sulfur-carrier protein]-C-terminal Gly-Gly + 2-[(2R,5Z)-2-carboxy-4-methylthiazol-5(2H)-ylidene]ethyl phosphate + 2 H2O + H(+) [RHEA:26297]
Other members. Genes: GGR24_001122 (A0A7W6CY91), GGR24_002343 (A0A7W6CZ18)
